Transport in Tepidiphilus thermophilus JCM 19170
Subsystem of EMBL GEMs Tepidiphilus thermophilus JCM 19170, a genome-scale metabolic model of Tepidiphilus thermophilus JCM 19170. It holds 29 reactions and 25 genes.
The model file names no subsystems; reactions are grouped by the subsystem or pathway that their identifiers have in BiGG, VMH, KEGG or MetaCyc, so a group may be only a fragment of its pathway.

1. 2 Phosphoglycolate transport inout via proton symport (2PGLYCt6)
   H+ [extracellular space] + 2-Phosphoglycolate [extracellular space] ⇌ 2-Phosphoglycolate [cytosol] + H+ [cytosol]

2. 4-hydroxy-L-threonine transport (4HTHRtex)
   4-Hydroxy-L-threonine [extracellular space] ⇌ 4-Hydroxy-L-threonine [periplasm]
   Genes: WP_055423923.1

3. Beta Alanine transport in via proton symport (BALAt2r)
   Beta-Alanine [extracellular space] + H+ [extracellular space] → Beta-Alanine [cytosol] + H+ [cytosol]

4. Cadmium transport out via ABC system (CD2abc1), EC 3.6.3.46
   ATP [cytosol] + Cadmium [cytosol] + H2O [cytosol] → ADP [cytosol] + H+ [cytosol] + Phosphate [cytosol] + Cadmium [extracellular space]
   Genes: WP_055423765.1

5. Citrate transport in via Ni complex (CITt12)
   Citrate [extracellular space] + H+ [extracellular space] + Nickel [extracellular space] → Citrate [cytosol] + H+ [cytosol] + Nickel [cytosol]

6. COAt
   CoA [extracellular space] ⇌ CoA [cytosol]

7. Chromate transport out via proton antiport (CRO4t3)
   H+ [extracellular space] + Chromate [cytosol] → H+ [cytosol] + Chromate [extracellular space]
   Genes: WP_055423301.1

8. Copper export via ATPase (Cut1), EC 3.6.3.4
   ATP [cytosol] + Cu2+ [cytosol] + H2O [cytosol] → ADP [cytosol] + H+ [cytosol] + Phosphate [cytosol] + Cu2+ [extracellular space]
   Genes: WP_082438454.1

9. Diacetyl transport out via proton antiport (DACTt3)
   H+ [extracellular space] + Diacetyl [cytosol] → H+ [cytosol] + Diacetyl [extracellular space]

10. D-alanine transport via proton symport (DALAt2r)
   D-Alanine [extracellular space] + H+ [extracellular space] ⇌ D-Alanine [cytosol] + H+ [cytosol]
   Genes: WP_055423974.1

11. D-serine transport via proton symport (DSERt2)
   H+ [extracellular space] + D-Serine [extracellular space] ⇌ H+ [cytosol] + D-Serine [cytosol]
   Genes: WP_055423974.1

12. Ethanolamine transport inout via proton symport (ETHAt6)
   Ethanolamine [extracellular space] + H+ [extracellular space] → Ethanolamine [cytosol] + H+ [cytosol]
   Genes: WP_055423159.1

13. Iron (II) transport via ABC system (FE2abc)
   ATP [cytosol] + H2O [cytosol] + Fe2+ [extracellular space] → ADP [cytosol] + Fe2+ [cytosol] + H+ [cytosol] + Phosphate [cytosol]
   Genes: WP_055422892.1 or WP_055422962.1

14. D-fructose transport via PEP:Pyr PTS (FRUpts)
   Phosphoenolpyruvate [cytosol] + D-Fructose [extracellular space] → D-Fructose 1-phosphate [cytosol] + Pyruvate [cytosol]
   Genes: WP_055423901.1

15. Glycine transport via ABC system (GLYabcpp)
   ATP [cytosol] + H2O [cytosol] + Glycine [periplasm] → ADP [cytosol] + Glycine [cytosol] + H+ [cytosol] + Phosphate [cytosol]
   Genes: WP_055423578.1 and WP_055423579.1 and WP_055423580.1 and WP_055423647.1

16. Hexadecanoate transport via proton symport (HDCAt2)
   H+ [extracellular space] + Hexadecanoate (n-C16:0) [extracellular space] → H+ [cytosol] + Hexadecanoate (n-C16:0) [cytosol]
   Genes: WP_055423624.1

17. Hexadecanoate transport via proton symport (HDCAt2pp)
   H+ [periplasm] + Hexadecanoate (n-C16:0) [periplasm] → H+ [cytosol] + Hexadecanoate (n-C16:0) [cytosol]
   Genes: WP_055423624.1

18. Maltose transport via ABC system (MALTabc), EC 3.6.3.19
   ATP [cytosol] + H2O [cytosol] + Maltose [extracellular space] → ADP [cytosol] + H+ [cytosol] + Maltose [cytosol] + Phosphate [cytosol]

19. L-methionine transport via ABC system (METabc)
   ATP [cytosol] + H2O [cytosol] + L-Methionine [extracellular space] → ADP [cytosol] + H+ [cytosol] + L-Methionine [cytosol] + Phosphate [cytosol]
   Genes: WP_055423393.1 and WP_055423394.1 and WP_055423395.1

20. Magnesium transport via ABC system (MG2abc), EC 3.6.3.2
   ATP [cytosol] + H2O [cytosol] + Magnesium [extracellular space] → ADP [cytosol] + H+ [cytosol] + Magnesium [cytosol] + Phosphate [cytosol]
   Genes: WP_055423163.1

21. Nitrite transport in via proton symport, reversible (NO2t2r)
   H+ [extracellular space] + Nitrite [extracellular space] ⇌ H+ [cytosol] + Nitrite [cytosol]

22. Octadecanoate transport via proton symport (OCDCAt2)
   H+ [extracellular space] + Octadecanoate (n-C18:0) [extracellular space] → H+ [cytosol] + Octadecanoate (n-C18:0) [cytosol]
   Genes: WP_055423624.1

23. Phosphate transport via ABC system (PIabc), EC 3.6.3.27
   ATP [cytosol] + H2O [cytosol] + Phosphate [extracellular space] → ADP [cytosol] + H+ [cytosol] + 2 Phosphate [cytosol]
   Genes: WP_055423030.1

24. Phosphate transport in/out via three Na+ symporter (PIt7)
   3 Sodium [extracellular space] + Phosphate [extracellular space] → 3 Sodium [cytosol] + Phosphate [cytosol]
   Genes: WP_055423183.1

25. Putrescine transport via ABC system (PTRCabc), EC 3.6.3.31
   ATP [cytosol] + H2O [cytosol] + Putrescine [extracellular space] → ADP [cytosol] + H+ [cytosol] + Phosphate [cytosol] + Putrescine [cytosol]
   Genes: WP_055423485.1 and WP_055423486.1 and WP_055423487.1 and WP_055423548.1

26. Sulfate transport in via proton symport (SO4t2)
   H+ [extracellular space] + Sulfate [extracellular space] → H+ [cytosol] + Sulfate [cytosol]
   Genes: WP_055422589.1

27. Sulfur diffusion (St)
   Sulfur [extracellular space] ⇌ Sulfur [cytosol]
   Genes: none (spontaneous)

28. Tetradecanoate transport via proton symport (TTDCAt2)
   H+ [extracellular space] + Tetradecanoate (n-C14:0) [extracellular space] → H+ [cytosol] + Tetradecanoate (n-C14:0) [cytosol]
   Genes: WP_055423624.1

29. Urate permease (URATEt_1)
   H+ [extracellular space] + Urate [extracellular space] ⇌ H+ [cytosol] + Urate [cytosol]

Genes: WP_055423923.1, WP_055423765.1, WP_055423301.1, WP_082438454.1, WP_055423974.1, WP_055423159.1, WP_055422892.1, WP_055422962.1, WP_055423901.1, WP_055423578.1, WP_055423579.1, WP_055423580.1, WP_055423647.1, WP_055423624.1, WP_055423393.1, WP_055423394.1, WP_055423395.1, WP_055423163.1, WP_055423030.1, WP_055423183.1, WP_055423485.1, WP_055423486.1, WP_055423487.1, WP_055423548.1, WP_055422589.1